Organism: Pneumocystis carinii B80. Proteins placed by automatic annotation (unreviewed entries).

Member: sphingolipid 4-desaturase (EC 1.14.19.17). Genes: T552_02369 (A0A0W4ZG72)
  an N-acylsphinganine + 2 Fe(II)-[cytochrome b5] + O2 + 2 H(+) = an N-acylsphing-4-enine + 2 Fe(III)-[cytochrome b5] + 2 H2O [RHEA:46544]
Other members. Genes: T552_01009 (A0A0W4ZN53)

Pathway: sphingolipid metabolism (lipid metabolism) in Pneumocystis carinii B80.
